Transport, extracellular in Pseudomonas rhizosphaerae DSM 16299
Subsystem of EMBL GEMs Pseudomonas rhizosphaerae DSM 16299, a genome-scale metabolic model of Pseudomonas rhizosphaerae DSM 16299. It holds 34 reactions and 28 genes.
The model file names no subsystems; reactions are grouped by the subsystem or pathway that their identifiers have in BiGG, VMH, KEGG or MetaCyc, so a group may be only a fragment of its pathway.

1. 4 aminobutyrate reversible transport in via proton symport (ABUTt2r)
   4-Aminobutanoate [extracellular space] + H+ [extracellular space] <=> 4-Aminobutanoate [cytosol] + H+ [cytosol]
   Genes: WP_043191662.1

2. Acetoacetate transport via proton symport (ACACt2)
   Acetoacetate [extracellular space] + H+ [extracellular space] <=> Acetoacetate [cytosol] + H+ [cytosol]
   Genes: WP_043189992.1

3. Acetaldehyde reversible transport (ACALDt)
   Acetaldehyde [extracellular space] <=> Acetaldehyde [cytosol]
   Genes: none (spontaneous)

4. Adenine transport in via proton symport (ADEt2)
   Adenine [extracellular space] + H+ [extracellular space] => Adenine [cytosol] + H+ [cytosol]
   Genes: WP_043189405.1 or WP_043190349.1

5. 2 oxoglutarate reversible transport via symport (AKGt2r)
   2-Oxoglutarate [extracellular space] + H+ [extracellular space] <=> 2-Oxoglutarate [cytosol] + H+ [cytosol]
   Genes: WP_052393403.1 or WP_084139890.1

6. L alanine reversible transport via proton symport (ALAt2r)
   L-Alanine [extracellular space] + H+ [extracellular space] <=> L-Alanine [cytosol] + H+ [cytosol]
   Genes: WP_043192117.1

7. Aspartate transport via proton symport (2 H) (ASPt2_2)
   L-Aspartate [extracellular space] + 2 H+ [extracellular space] => L-Aspartate [cytosol] + 2 H+ [cytosol]
   Genes: WP_043188582.1

8. Butyrate transport via proton symport, reversible (BUTt2r)
   Butyrate (n-C4:0) [extracellular space] + H+ [extracellular space] <=> Butyrate (n-C4:0) [cytosol] + H+ [cytosol]
   Genes: WP_043189992.1

9. Benzoate transport (diffusion) (BZt)
   Benzoate [extracellular space] <=> Benzoate [cytosol]
   Genes: none (spontaneous)

10. Choline transport via proton symport (CHLt2)
   Choline [extracellular space] + H+ [extracellular space] <=> Choline [cytosol] + H+ [cytosol]
   Genes: WP_043193388.1

11. Citrate reversible transport via symport (CITt2r)
   Citrate [extracellular space] + H+ [extracellular space] => Citrate [cytosol] + H+ [cytosol]
   Genes: WP_043189761.1

12. CO2 transporter via diffusion (CO2t)
   CO2 [extracellular space] <=> CO2 [cytosol]
   Genes: none (spontaneous)

13. Deoxyadenosine transport in via proton symport (DADNt2)
   Deoxyadenosine [extracellular space] + H+ [extracellular space] => Deoxyadenosine [cytosol] + H+ [cytosol]
   Genes: WP_043190232.1

14. Fumarate transport via proton symport (2 H) (FUMt2_2)
   Fumarate [extracellular space] + 2 H+ [extracellular space] => Fumarate [cytosol] + 2 H+ [cytosol]
   Genes: WP_043188582.1

15. Guanosine transport in via proton symport (GSNt2)
   Guanosine [extracellular space] + H+ [extracellular space] => Guanosine [cytosol] + H+ [cytosol]
   Genes: WP_043190232.1

16. Guanine reversible transport via proton symport (GUAt2r)
   Guanine [extracellular space] + H+ [extracellular space] => Guanine [cytosol] + H+ [cytosol]
   Genes: WP_043189405.1 or WP_043190349.1

17. H2O transport via diffusion (H2Ot)
   H2O [extracellular space] <=> H2O [cytosol]
   Genes: none (spontaneous)

18. H2St
   Hydrogen sulfide [extracellular space] <=> Hydrogen sulfide [cytosol]
   Genes: none (spontaneous)

19. Potassium reversible transport  via proton symport (Kt2r)
   H+ [extracellular space] + Potassium [extracellular space] => H+ [cytosol] + Potassium [cytosol]
   Genes: WP_043186524.1 or WP_043187534.1 or WP_043193761.1

20. Lactose transport via proton symport (LCTSt)
   H+ [extracellular space] + Lactose [extracellular space] <=> H+ [cytosol] + Lactose [cytosol]

21. Malate transport via proton symport (2 H) (MALt2_2)
   2 H+ [extracellular space] + L-Malate [extracellular space] => 2 H+ [cytosol] + L-Malate [cytosol]
   Genes: WP_043188582.1

22. Sodium proton antiporter  HNA is 11 (NAt3_1)
   Sodium [cytosol] + H+ [extracellular space] => H+ [cytosol] + Sodium [extracellular space]
   Genes: WP_043185071.1 or WP_043186241.1 or WP_043186249.1 or WP_043186254.1 or WP_043187802.1 or WP_043188337.1 or WP_043190910.1 or WP_043192396.1

23. Ammonia reversible transport (NH4t)
   Ammonium [extracellular space] <=> Ammonium [cytosol]
   Genes: none (spontaneous)

24. NO transport (diffusion) (NOt)
   Nitric oxide [extracellular space] <=> Nitric oxide [cytosol]

25. O2 transport  diffusion (O2t)
   O2 [extracellular space] <=> O2 [cytosol]
   Genes: none (spontaneous)

26. Phosphate reversible transport via symport (PIt2r)
   H+ [extracellular space] + Phosphate [extracellular space] <=> H+ [cytosol] + Phosphate [cytosol]
   Genes: WP_043186950.1

27. L proline reversible transport via proton symport (PROt2r)
   H+ [extracellular space] + L-Proline [extracellular space] <=> H+ [cytosol] + L-Proline [cytosol]
   Genes: WP_043187841.1 or WP_043190351.1

28. Putrescine/ornithine antiporter (PTRCORNt7)
   Ornithine [cytosol] + Putrescine [extracellular space] <=> Putrescine [cytosol] + Ornithine [extracellular space]
   Genes: WP_043189014.1

29. Putrescine transport in via proton symport, reversible (PTRCt2)
   H+ [extracellular space] + Putrescine [extracellular space] => H+ [cytosol] + Putrescine [cytosol]
   Genes: WP_043189014.1

30. Spermidine transport out via proton antiport (SPMDt3)
   Spermidine [cytosol] + H+ [extracellular space] => H+ [cytosol] + Spermidine [extracellular space]
   Genes: WP_043192551.1

31. Succinate transport via proton symport (2 H) (SUCCt2_2)
   2 H+ [extracellular space] + Succinate [extracellular space] => 2 H+ [cytosol] + Succinate [cytosol]
   Genes: WP_043188582.1

32. Succinate transport via proton symport (SUCCt2r)
   H+ [extracellular space] + Succinate [extracellular space] <=> H+ [cytosol] + Succinate [cytosol]
   Genes: WP_043188582.1

33. Uracil transport via facilated diffusion (URAt)
   Uracil [extracellular space] <=> Uracil [cytosol]
   Genes: WP_043192935.1

34. Xanthosine transport in via proton symport (XTSNt2)
   H+ [extracellular space] + Xanthosine [extracellular space] <=> H+ [cytosol] + Xanthosine [cytosol]
   Genes: WP_043190232.1